Chlorocyclohexane and chlorobenzene degradation - Polaromonas vacuolata
KEGG pathway pvac00361
Organism: Polaromonas vacuolata (Prokaryotes > Bacteria > Betaproteobacteria > Polaromonas)
Projected from a reference pathway through KEGG orthologs, so not all of it need apply to this organism.
Class: Metabolism > Xenobiotics biodegradation and metabolism

[Reactions]
  1,3,4,6-Tetrachloro-1,4-cyclohexadiene => 2,4,5-Trichloro-2,5-cyclohexadiene-1-ol. 1,3,4,6-Tetrachloro-1,4-cyclohexadiene + H2O <=> 2,4,5-Trichloro-2,5-cyclohexadiene-1-ol + Hydrochloric acid (R05369, EC 3.8.1.5). Catalysed by haloalkane dehalogenase: dhlA_1 (HC248_01694).
  2,4,5-Trichloro-2,5-cyclohexadiene-1-ol => 2,5-Dichloro-2,5-cyclohexadiene-1,4-diol. 2,4,5-Trichloro-2,5-cyclohexadiene-1-ol + H2O <=> 2,5-Dichloro-2,5-cyclohexadiene-1,4-diol + Hydrochloric acid (R05370, EC 3.8.1.5). Catalysed by haloalkane dehalogenase: dhlA_1.
  2,5-Dichloro-carboxymethylenebut-2-en-4-olide => 2,5-Dichloro-4-oxohex-2-enedioate. 2,5-Dichloro-carboxymethylenebut-2-en-4-olide + H2O <=> 2,5-Dichloro-4-oxohex-2-enedioate (R06835, EC 3.1.1.45). Catalysed by carboxymethylenebutenolidase: clcD_1 (HC248_00146), clcD_2 (HC248_01884), clcD_3 (HC248_01986), clcD_4 (HC248_02414).
  Chloroacetic acid => Glycolate. Chloroacetic acid + H2O <=> Glycolate + Hydrochloric acid (R05287, EC 3.8.1.2, 3.8.1.3). Catalysed by 2-haloacid dehalogenase: HC248_03238; haloacetate dehalogenase: HC248_00263, HC248_01382.
  cis-2-Chloro-4-carboxymethylenebut-2-en-1,4-olide => 2-Chloromaleylacetate. cis-2-Chloro-4-carboxymethylenebut-2-en-1,4-olide + H2O <=> 2-Chloromaleylacetate (R05511, EC 3.1.1.45). Catalysed by carboxymethylenebutenolidase: clcD_1, clcD_2, clcD_3, clcD_4.
  trans-4-Carboxymethylenebut-2-en-4-olide => 2-Maleylacetate. trans-4-Carboxymethylenebut-2-en-4-olide + H2O <=> 2-Maleylacetate (R06838, EC 3.1.1.45). Catalysed by carboxymethylenebutenolidase: clcD_1, clcD_2, clcD_3, clcD_4.
  cis-4-Carboxymethylenebut-2-en-4-olide => 2-Maleylacetate. cis-4-Carboxymethylenebut-2-en-4-olide + H2O <=> 2-Maleylacetate (R03893, EC 3.1.1.45). Catalysed by carboxymethylenebutenolidase: clcD_1, clcD_2, clcD_3, clcD_4.
  Protoanemonin => cis-Acetylacrylate. Protoanemonin + H2O <=> cis-Acetylacrylate (R05510, EC 3.1.1.45). Catalysed by carboxymethylenebutenolidase: clcD_1, clcD_2, clcD_3, clcD_4.
  beta-1,2,3,4,5,6-Hexachlorocyclohexane => beta-2,3,4,5,6-Pentachlorocyclohexanol. beta-1,2,3,4,5,6-Hexachlorocyclohexane + H2O <=> beta-2,3,4,5,6-Pentachlorocyclohexanol + Hydrochloric acid (R07669, EC 3.8.1.5). Catalysed by haloalkane dehalogenase: dhlA_1.
  beta-2,3,4,5,6-Pentachlorocyclohexanol => beta-2,3,5,6-Tetrachloro-1,4-cyclohexanediol. beta-2,3,4,5,6-Pentachlorocyclohexanol + H2O <=> beta-2,3,5,6-Tetrachloro-1,4-cyclohexanediol + Hydrochloric acid (R07670, EC 3.8.1.5). Catalysed by haloalkane dehalogenase: dhlA_1.
  2,3,5-Trichlorodienelactone => 2,3,5-Trichloromaleylacetate. 2,3,5-Trichlorodienelactone + H2O <=> 2,3,5-Trichloromaleylacetate (R09136, EC 3.1.1.45). Catalysed by carboxymethylenebutenolidase: clcD_1, clcD_2, clcD_3, clcD_4.
